A KEGG organism pathway
Organism: Orrella dioscoreae (Prokaryotes > Bacteria > Betaproteobacteria > Orrella)
The steps and any description are KEGG's general ones. This genome's genes are matched to them by orthology.

Reactions:
Acetyl-CoA => Malonyl-CoA. ATP + Acetyl-CoA + HCO3- <=> ADP + Orthophosphate + Malonyl-CoA (R00742, EC 6.4.1.2). Catalysed by acetyl-CoA/propionyl-CoA/long-chain acyl-CoA carboxylase, biotin carboxylase, biotin carboxyl carrier protein: ODI_R3843.
Malonyl-CoA + Acyl-carrier protein => Malonyl-[acyl-carrier protein]. Malonyl-CoA + Acyl-carrier protein <=> CoA + Malonyl-[acyl-carrier protein] (R01626, EC 2.3.1.39). Catalysed by [acyl-carrier-protein] S-malonyltransferase: ODI_R0986, ODI_R1424.
Very-long-chain acyl-CoA => Very-long-chain alpha-carboxyacyl-CoA. ATP + Very-long-chain acyl-CoA + HCO3- <=> ADP + Orthophosphate + Very-long-chain alpha-carboxyacyl-CoA (R13256, EC 6.4.1.-). Catalysed by acetyl-CoA/propionyl-CoA/long-chain acyl-CoA carboxylase, biotin carboxylase, biotin carboxyl carrier protein: ODI_R3843.
Apo-[acyl-carrier protein] => Acyl-carrier protein. CoA + Apo-[acyl-carrier protein] <=> Adenosine 3',5'-bisphosphate + Acyl-carrier protein (R01625, EC 2.7.8.7). Catalysed by holo-[acyl-carrier protein] synthase: ODI_R2444, ODI_R2795.

Compounds on the reference map, across all species:
Acetyl-CoA; D-Glucose; Malonyl-CoA; Acyl-carrier protein; alpha,alpha-Trehalose; Malonyl-[acyl-carrier protein]; Long-chain acyl-CoA; Apo-[acyl-carrier protein]; Long-chain acyl-[acyl-carrier protein]; Very-long-chain acyl-CoA; Glucose monomycolate; Very-long-chain alpha-carboxyacyl-CoA; Long-chain 3-oxoacyl-[acyl-carrier protein]; Long-chain (3R)-3-hydroxyacyl-[acyl-carrier protein]; Long-chain trans-2-enoyl-[acyl-carrier protein]; Very-long-chain acyl-[acyl-carrier protein]; Very-long-chain 3-oxoacyl-[acyl-carrier protein]; Very-long-chain (3R)-3-hydroxyacyl-[acyl-carrier protein]; Very-long-chain trans-2-enoyl-[acyl-carrier protein]; Ultra-long-chain mono-unsaturated acyl-[acyl-carrier protein]; Ultra-long-chain mono-unsaturated 3-oxo-fatty acyl-[acyl-carrier protein]; Ultra-long-chain mono-unsaturated (3R)-3-hydroxyacyl-[acyl-carrier protein]; Ultra-long-chain mono-unsaturated trans-2-enoyl-[acyl-carrier protein]; Ultra-long-chain di-unsaturated acyl-[acyl-carrier protein]; Ultra-long-chain di-unsaturated 3-oxo-fatty acyl-[acyl-carrier protein]; Ultra-long-chain di-unsaturated (3R)-3-hydroxyacyl-[acyl-carrier protein]; Ultra-long-chain di-unsaturated trans-2-enoyl-[acyl-carrier protein]; Meromycolic acid; Meromycoloyl-[acp Pks13]; Trehalose mycolic-beta-ketoester; Trehalose monomycolate; Trehalose dimycolate; Mycolic acid; mAGP

Name of this pathway: Mycolic acid biosynthesis - Orrella dioscoreae
KEGG pathway odi00074
Class: Metabolism > Lipid metabolism

Mycolic acids are alpha-alkyl, beta-hydroxy long-chain fatty acids, which are essential components of the cell walls of mycobacteria and related bacteria such as Nocardia and Rhodococcus. The structures of mycolic acids are composed of a meromycolic chain and an alpha-branch. Functional groups and carbon chain lengths vary depending on the genus, species and strain levels of bacteria. Corynebacteria also synthesize mycolic acids, called corynomycolic acids, which are shorter and less modified than mycobacterial mycolic acids. In mycobacteria, the biosynthetic pathway starts with de novo synthesis and elongation of fatty acids by FAS I and FAS II, respectively. FAS II products undergo further elongation, desaturation and modification to produce meromycolic acids, while carboxylation of very-long-chain acyl-CoA further elongated by FAS I yields carboxyacyl-CoA (alpha-branch). Mycolic beta-ketoester formed by condensation of the activated meromycolic chain and the carboxylated acyl chain, upon reduction, leads to the mature mycolate, TMM (trehalose monomycolate). Mycolyltransferase (Ag85) then catalyzes the transfer of a mycolate from TMM to the cell wall arabinogalactan and to other TMMs to form mAGP and TDM (trehalose dimycolate), respectively.

Related pathways:
Fatty acid biosynthesis; Starch and sucrose metabolism
